Pathway: Inositol phosphate metabolism - Sphingomonas abietis
KEGG pathway sabi00562
Organism: Sphingomonas abietis (Prokaryotes > Bacteria > Alphaproteobacteria > Sphingomonas)
Projected from a reference pathway through KEGG orthologs, so not all of it need apply to this organism.
Class: Metabolism > Carbohydrate metabolism

[Reactions]
* 1D-myo-Inositol 3-phosphate => myo-Inositol. 1D-myo-Inositol 3-phosphate + H2O <=> myo-Inositol + Orthophosphate (R01187, EC 3.1.3.25). Catalysed by myo-inositol-1(or 4)-monophosphatase: PBT88_05805, PBT88_15630.
* 1-Phosphatidyl-D-myo-inositol => Inositol 1-phosphate. 1-Phosphatidyl-D-myo-inositol + H2O <=> Inositol 1-phosphate + 1,2-Diacyl-sn-glycerol (R03332, EC 3.1.4.3). Catalysed by phospholipase C: PBT88_06560.
* Inositol 1-phosphate => myo-Inositol. Inositol 1-phosphate + H2O <=> myo-Inositol + Orthophosphate (R01185, EC 3.1.3.25). Catalysed by myo-inositol-1(or 4)-monophosphatase: PBT88_05805, PBT88_15630.
* myo-Inositol 4-phosphate => myo-Inositol. myo-Inositol 4-phosphate + H2O <=> myo-Inositol + Orthophosphate (R01186, EC 3.1.3.25). Catalysed by myo-inositol-1(or 4)-monophosphatase: PBT88_05805, PBT88_15630.
* Phytic acid => Inositol 1,2,3,5,6-pentakisphosphate. Phytic acid + H2O <=> Inositol 1,2,3,5,6-pentakisphosphate + Orthophosphate (R03372, EC 3.1.3.26). Catalysed by 4-phytase / acid phosphatase: PBT88_01385, PBT88_10755.
